UMP biosynthesis via salvage pathway in Eubacterium barkeri

Class: Pyrimidine metabolism. Proteins placed by automatic annotation (unreviewed entries).

Sub-pathway: UMP from uracil
Step 1 of 1: uracil phosphoribosyltransferase (EC 2.4.2.9). Genes: upp (SAMN04488579_12231, A0A1H3IDW7)
  UMP + diphosphate = 5-phospho-alpha-D-ribose 1-diphosphate + uracil [RHEA:13017]
